Organism: Utricularia gibba
Source: MapMan bin assignment (PLAZA 5.0)

Genes assigned to this bin (2):
- unitig_88.g27645
- unitig_0.g1472

MapMan bin: Photosynthesis > photophosphorylation > photosystem I > PS-I complex > component PsaO
Identifier: 1.1.4.2.15
Parent bin: Photosynthesis > photophosphorylation > photosystem I > PS-I complex
